Pathway: Pyruvate metabolism - Onion yellows phytoplasma OY-M
KEGG pathway poy00620
Organism: Onion yellows phytoplasma OY-M (Prokaryotes > Bacteria > Mycoplasmatota > Phytoplasma)
The steps and any description are KEGG's general ones. This genome's genes are matched to them by orthology.
Class: Metabolism > Carbohydrate metabolism

[Pyruvate oxidation, pyruvate => acetyl-CoA (module M00307, complete in this genome)]
Step 1: Pyruvate + Thiamin diphosphate => 2-(alpha-Hydroxyethyl)thiamine diphosphate. Pyruvate + Thiamin diphosphate <=> 2-(alpha-Hydroxyethyl)thiamine diphosphate + CO2 (R00014, EC 1.2.4.1). Catalysed by pyruvate dehydrogenase E1 component subunit alpha: acoA (PAM_600); pyruvate dehydrogenase E1 component subunit beta: acoB (PAM_601).
Step 2: 2-(alpha-Hydroxyethyl)thiamine diphosphate + Enzyme N6-(lipoyl)lysine <=> [Dihydrolipoyllysine-residue acetyltransferase] S-acetyldihydrolipoyllysine + Thiamin diphosphate (R03270, EC 1.2.4.1). Catalysed by pyruvate dehydrogenase E1 component subunit alpha: acoA; pyruvate dehydrogenase E1 component subunit beta: acoB.
Step 3: [Dihydrolipoyllysine-residue acetyltransferase] S-acetyldihydrolipoyllysine <=> Acetyl-CoA + Enzyme N6-(dihydrolipoyl)lysine. Acetyl-CoA + Enzyme N6-(dihydrolipoyl)lysine <=> CoA + [Dihydrolipoyllysine-residue acetyltransferase] S-acetyldihydrolipoyllysine (R02569, EC 2.3.1.12). Catalysed by pyruvate dehydrogenase E2 component (dihydrolipoyllysine-residue acetyltransferase): aceF (PAM_602).
  Alternative to steps 1-3: Pyruvate => Acetyl-CoA. Pyruvate + CoA + NAD+ <=> Acetyl-CoA + CO2 + NADH + H+ (R00209, EC 1.2.1.104). Catalysed by pyruvate dehydrogenase E1 component subunit alpha: acoA; pyruvate dehydrogenase E1 component subunit beta: acoB; dihydrolipoyl dehydrogenase: lpd (PAM_603); pyruvate dehydrogenase E2 component (dihydrolipoyllysine-residue acetyltransferase): aceF.
Step 4: Enzyme N6-(dihydrolipoyl)lysine <=> Enzyme N6-(lipoyl)lysine. Enzyme N6-(dihydrolipoyl)lysine + NAD+ <=> Enzyme N6-(lipoyl)lysine + NADH + H+ (R07618, EC 1.8.1.4). Catalysed by dihydrolipoyl dehydrogenase: lpd.

[Phosphate acetyltransferase-acetate kinase pathway, acetyl-CoA => acetate (module M00579, complete in this genome)]
Step 1: Acetyl-CoA <=> Acetyl phosphate. Acetyl-CoA + Orthophosphate <=> CoA + Acetyl phosphate (R00230, EC 2.3.1.8). Catalysed by putative phosphotransacetylase: PAM_729.
Step 2: Acetyl phosphate <=> Acetate. ATP + Acetate <=> ADP + Acetyl phosphate (R00315, EC 2.7.2.1). Catalysed by acetate kinase: ackA (PAM_159).

[Further reactions]
  Phosphoenolpyruvate => Pyruvate. ATP + Pyruvate <=> ADP + Phosphoenolpyruvate (R00200, EC 2.7.1.40). Catalysed by pyruvate kinase: pykF (PAM_287).
  (S)-Malate <=> Pyruvate. (S)-Malate + NAD+ <=> Pyruvate + CO2 + NADH + H+ (R00214, EC 1.1.1.38). Catalysed by malate dehydrogenase (oxaloacetate-decarboxylating): sfcA (PAM_721).
  Phosphoenolpyruvate => Pyruvate. Nucleoside triphosphate + Pyruvate <=> NDP + Phosphoenolpyruvate (R02320, EC 2.7.1.40). Catalysed by pyruvate kinase: pykF.

[Modules complete in this genome]
  Phosphate acetyltransferase-acetate kinase pathway, acetyl-CoA => acetate (M00579)
  Pyruvate oxidation, pyruvate => acetyl-CoA (M00307)
